A KEGG organism pathway
Organism: Granulibacter bethesdensis NIH3.1 (Prokaryotes > Bacteria > Alphaproteobacteria > Granulibacter)
Projected from a reference pathway through KEGG orthologs, so not all of it need apply to this organism.

## Reaction sequence 1 (genes listed for only part of it)
1. Chorismate <=> 4-Hydroxybenzoate. 4-Hydroxybenzoate + Pyruvate <=> Chorismate (R01302, EC 4.1.3.40). Catalysed by chorismate lyase / 3-hydroxybenzoate synthase: GbCGDNIH3_0917.
2. 4-Hydroxybenzoate + all-trans-Polyprenyl diphosphate => 4-Hydroxy-3-polyprenylbenzoate. all-trans-Polyprenyl diphosphate + 4-Hydroxybenzoate <=> 4-Hydroxy-3-polyprenylbenzoate + Diphosphate (R05000, EC 2.5.1.39). Catalysed by 4-hydroxybenzoate polyprenyltransferase: GbCGDNIH3_2188.
3. 4-Hydroxy-3-polyprenylbenzoate => 2-Polyprenylphenol. Reaction R04985. No gene is listed for this step.
4. 2-Polyprenylphenol => 2-Polyprenyl-6-hydroxyphenol. Reaction R08768. No gene is listed for this step.
5. 2-Polyprenyl-6-hydroxyphenol => 2-Polyprenyl-6-methoxyphenol. 2-Polyprenyl-6-hydroxyphenol + S-Adenosyl-L-methionine <=> 2-Polyprenyl-6-methoxyphenol + S-Adenosyl-L-homocysteine (R08769, EC 2.1.1.222). Catalysed by 2-polyprenyl-6-hydroxyphenyl methylase / 3-demethylubiquinone-9 3-methyltransferase: GbCGDNIH3_0599.
6. 2-Polyprenyl-6-methoxyphenol => 2-Methoxy-6-all-trans-polyprenyl-1,4-benzoquinol. 2-Polyprenyl-6-methoxyphenol + Oxygen <=> 2-Methoxy-6-all-trans-polyprenyl-1,4-benzoquinol + H2O (R12658, EC 1.14.13.-). Catalysed by 2-octaprenyl-6-methoxyphenol hydroxylase: GbCGDNIH3_2137.
7. 2-Methoxy-6-all-trans-polyprenyl-1,4-benzoquinol => 5-Methoxy-2-methyl-3-(all-trans-polyprenyl)benzene-1,4-diol. S-Adenosyl-L-methionine + 2-Methoxy-6-all-trans-polyprenyl-1,4-benzoquinol <=> S-Adenosyl-L-homocysteine + 5-Methoxy-2-methyl-3-(all-trans-polyprenyl)benzene-1,4-diol (R09737, EC 2.1.1.201). Catalysed by demethylmenaquinone methyltransferase / 2-methoxy-6-polyprenyl-1,4-benzoquinol methylase: GbCGDNIH3_0158.
8. 5-Methoxy-2-methyl-3-(all-trans-polyprenyl)benzene-1,4-diol => 3-Demethylubiquinol. 5-Methoxy-2-methyl-3-(all-trans-polyprenyl)benzene-1,4-diol + Reduced acceptor + Oxygen <=> 3-Demethylubiquinol + Acceptor + H2O (R12067, EC 1.14.99.60). Catalysed by 3-demethoxyubiquinol 3-hydroxylase: GbCGDNIH3_0714.
9. 3-Demethylubiquinol => Ubiquinol. S-Adenosyl-L-methionine + 3-Demethylubiquinol <=> S-Adenosyl-L-homocysteine + Ubiquinol (R12657, EC 2.1.1.64). Catalysed by 2-polyprenyl-6-hydroxyphenyl methylase / 3-demethylubiquinone-9 3-methyltransferase: GbCGDNIH3_0599.

## Further reactions
Demethylmenaquinol => Menaquinol. Demethylmenaquinol + S-Adenosyl-L-methionine <=> Menaquinol + S-Adenosyl-L-homocysteine (R09736, EC 2.1.1.163). Catalysed by demethylmenaquinone methyltransferase / 2-methoxy-6-polyprenyl-1,4-benzoquinol methylase: GbCGDNIH3_0158.
Phylloquinone => Phylloquinol. Phylloquinone + NADH + H+ <=> Phylloquinol + NAD+ (R03816, EC 1.6.5.2). Catalysed by NAD(P)H dehydrogenase (quinone): GbCGDNIH3_7190.
Links 2-Polyprenyl-3-methyl-6-methoxy-1,4-benzoquinone and 2-Polyprenyl-3-methyl-5-hydroxy-6-methoxy-1,4-benzoquinone. 2-Polyprenyl-3-methyl-6-methoxy-1,4-benzoquinone + Reduced acceptor + Oxygen <=> 2-Polyprenyl-3-methyl-5-hydroxy-6-methoxy-1,4-benzoquinone + Acceptor + H2O (R08775, EC 1.14.13.-). Catalysed by 3-demethoxyubiquinol 3-hydroxylase: GbCGDNIH3_0714.
Menaquinone => Menaquinol. Menaquinone + H+ + NADH <=> Menaquinol + NAD+ (R02964, EC 1.6.5.2). Catalysed by NAD(P)H dehydrogenase (quinone): GbCGDNIH3_7190.
2-Polyprenyl-6-methoxyphenol + Oxygen <=> 2-Polyprenyl-6-methoxy-1,4-benzoquinone + H2O (R08773, EC 1.14.13.-). Catalysed by 2-octaprenyl-6-methoxyphenol hydroxylase: GbCGDNIH3_2137.
2-Polyprenyl-6-methoxy-1,4-benzoquinone + S-Adenosyl-L-methionine <=> 2-Polyprenyl-3-methyl-6-methoxy-1,4-benzoquinone + S-Adenosyl-L-homocysteine (R08774). Catalysed by demethylmenaquinone methyltransferase / 2-methoxy-6-polyprenyl-1,4-benzoquinol methylase: GbCGDNIH3_0158.

This pathway is Ubiquinone and other terpenoid-quinone biosynthesis - Granulibacter bethesdensis NIH3.1.
KEGG pathway gbc00130
Class: Metabolism > Metabolism of cofactors and vitamins
